Organism: Halothiobacillus neapolitanus c2, genome GCF_000024765.1 (Gammaproteobacteria); 8 of 9 orthologous groups of one pathway present.

- FolE, GTP cyclohydrolase I (COG0302; EC 3.5.4.16): HNEAP_RS10535 (WP_012824966.1, 203 aa)
- FolE2, GTP cyclohydrolase II (COG1469; EC 3.5.4.16): HNEAP_RS08380 (WP_012824539.1, 263 aa)
- NIF3, GTP cyclohydrolase II (COG0327; EC 3.5.4.16): HNEAP_RS05710 (WP_012824009.1, 249 aa)
- FolB, Dihydroneopterin aldolase (COG1539; EC 4.1.2.25): HNEAP_RS03045 (WP_012823490.1, 134 aa)
- FolK, 7,8-dihydro-6-hydroxymethylpterin-pyrophosphokinase (COG0801; EC 2.7.6.3): HNEAP_RS05685 (WP_012824004.1, 184 aa)
- FolP, Dihydropteroate synthase (COG0294; EC 2.5.1.15): HNEAP_RS09800 (WP_041600424.1, 269 aa)
- FolC, Folylpolyglutamate synthase/Dihydrofolate synthase (COG0285; EC 6.3.2.12;EC 6.3.2.17): HNEAP_RS05820 (WP_012824028.1, 429 aa)
- FolA, Dihydrofolate reductase (COG0262; EC 1.5.1.3): HNEAP_RS04545 (WP_012823778.1, 177 aa), HNEAP_RS08250 (WP_012824513.1, 165 aa)
Not found in this genome: PhoA (COG1785)

Pathway or system: Folate biosynthesis.
